Pathway: Folate transport and metabolism - Aeromonas caviae
KEGG pathway acav04981
Organism: Aeromonas caviae (Prokaryotes > Bacteria > other Gammaproteobacteria > Aeromonas)
Derived from the reference map by orthology, which does not show that the pathway is active here.
Only part of this genome's gene assignments is listed here.
Class: Organismal Systems > Digestive system

Genes:
VI35_19290: 5-methyltetrahydrofolate--homocysteine methyltransferase [K00548; EC 2.1.1.13]
VI35_17905: thymidylate synthase [K00560; EC 2.1.1.45]
glyA (VI35_04730): glycine hydroxymethyltransferase [K00600; EC 2.1.2.1]
